MapMan bin: Protein biosynthesis > organelle machinery > plastidial ribosome > large ribosomal subunit proteome > component psRPL23
Species: Cucumis sativus L.
Database: MapMan bin assignment (PLAZA 5.0)
Identifier: 17.7.2.1.21
Parent bin: Protein biosynthesis > organelle machinery > plastidial ribosome > large ribosomal subunit proteome

Genes assigned to this bin (2):
- CsaV3_2G008470
- CsaV3_UNG209010
